MapMan bin: Phytohormone action > ethylene > biosynthesis
Species: Hordeum vulgare
Database: MapMan bin assignment (PLAZA 5.0)
Identifier: 11.5.1
Parent bin: Phytohormone action > ethylene
Child terms with annotated genes: Phytohormone action > ethylene > biosynthesis > 1-aminocyclopropane-1-carboxylate (ACC) synthase (3); Phytohormone action > ethylene > biosynthesis > 1-aminocyclopropane-1-carboxylate (ACC) oxidase (9); Phytohormone action > ethylene > biosynthesis > regulatory substrate adaptor of CUL3-BTB E3 ubiquitin ligase (ETO) (2)

Phytohormone action > ethylene > biosynthesis > 1-aminocyclopropane-1-carboxylate (ACC) synthase (3):
Horvu_MOREX_3H01G122200, Horvu_MOREX_4H01G061100, Horvu_MOREX_2H01G575000

Phytohormone action > ethylene > biosynthesis > 1-aminocyclopropane-1-carboxylate (ACC) oxidase (9):
Horvu_MOREX_4H01G118900, Horvu_MOREX_7H01G705900, Horvu_MOREX_6H01G497900, Horvu_MOREX_5H01G388700, Horvu_MOREX_7H01G503300, Horvu_MOREX_5H01G388600, Horvu_MOREX_1H01G137500, Horvu_MOREX_6H01G498000, Horvu_MOREX_1H01G137600

Phytohormone action > ethylene > biosynthesis > regulatory substrate adaptor of CUL3-BTB E3 ubiquitin ligase (ETO) (2):
Horvu_MOREX_2H01G741500, Horvu_MOREX_4H01G306200
